One subsystem of Path2Models BMID000000141332, a genome-scale metabolic model of Sulfurihydrogenibium sp. (strain YO3AOP1): 1 reaction and 4 genes.
The model assigns no subsystems; reactions are grouped by the KEGG pathway of their KEGG reaction, so a group may be only a fragment of its pathway. Arrows are two-way because the pipeline did not curate directions.

- 2,4-Diamino-6-nitrotoluene <-> 2,4-Diamino-6-hydroxylaminotoluene in the intracellular. R08034 (EC 1.12.7.2, 1.12.99.6, 1.2.7.1, 1.2.7.4, 1.2.99.2, 2.1.1.245), encoded by SYO3AOP1_0612 or SYO3AOP1_0613 or SYO3AOP1_0614 or SYO3AOP1_0615.

Subsystem: Nitrotoluene degradation